One subsystem of 16bestgem Saccharina latissima FEMALE, a genome-scale metabolic model of Saccharina latissima: 3 reactions and 4 genes.

1. N-(L-Argininosuccinate) arginie-lyase
   L-arginino-succinate ⇌ L-arginine + fumarate  (cytosol)
   Genes: S_latissima_F_contig1635_4286_1

2. nitric-oxide synthase
   2 L-arginine + 3 NADPH + H+ + 4 dioxygen → 2 L-citrulline + 2 nitric oxide + 3 NADP+ + 4 H2O  (cytosol)
   Genes: (S_latissima_F_contig447_11870_1) or (S_latissima_F_contig636_14171_1)

3. L-Citrulline:L-aspartate ligase (AMP-forming)
   L-aspartate + L-citrulline + ATP → H+ + L-arginino-succinate + diphosphate + AMP  (cytosol)
   Genes: S_latissima_F_contig1045_403_1

Genes: S_latissima_F_contig1635_4286_1, S_latissima_F_contig1045_403_1, S_latissima_F_contig447_11870_1, S_latissima_F_contig636_14171_1

Subsystem: nitric oxide biosynthesis II (mammals)